Carbohydrate-active enzymes of one genome, by CAZy family (locus or protein name [GenBank protein]).
Glycoside Hydrolases (GH) in 63 proteins; GlycosylTransferases (GT) in 59 proteins; Polysaccharide Lyases (PL) in 6 proteins; Carbohydrate Esterases (CE) in 12 proteins; Carbohydrate-Binding Modules (CBM) in 15 proteins

GH2 (2): ACN9MN_17955 [XRW44419.1]; ACN9MN_03725 [XRW45252.1]
GH3 (6): ACN9MN_13880 [XRW43662.1]; ACN9MN_01875 (BglX) [XRW44895.1]; ACN9MN_05725 [XRW45640.1]; ACN9MN_00675 [XRW44661.1]; ACN9MN_04250 (BglX) [XRW45354.1]; ACN9MN_05905 [XRW45675.1]
GH5+CBM6 (1): ACN9MN_04150 [XRW45335.1]
GH10 (1): ACN9MN_00730 [XRW44672.1]
GH13 (3): ACN9MN_00110 [XRW44550.1]; ACN9MN_06745 [XRW45837.1]; ACN9MN_08885 [XRW46252.1]
GH16 (1): ACN9MN_01880 [XRW44896.1]
GH18+CE4+GT2 (1): ACN9MN_17015 [XRW44248.1]
GH19 (2): ACN9MN_14770 [XRW43827.1]; ACN9MN_06595 [XRW45809.1]
GH20 (1): ACN9MN_17920 [XRW44413.1]
GH23 (1): ACN9MN_16185 [XRW44091.1]
GH24 (1): ACN9MN_05525 [XRW45600.1]
GH25 (1): ACN9MN_08455 [XRW46167.1]
GH28 (3): ACN9MN_03730 [XRW45253.1]; ACN9MN_15035 [XRW43879.1]; ACN9MN_03635 [XRW45234.1]
GH29 (2): ACN9MN_01310 [XRW44784.1]; ACN9MN_05730 [XRW45641.1]
GH30 (3): ACN9MN_00670 [XRW44660.1]; ACN9MN_01885 [XRW44897.1]; ACN9MN_01870 [XRW44894.1]
GH31 (1): ACN9MN_00630 [XRW44652.1]
GH32 (2): ACN9MN_16435 [XRW44138.1]; ACN9MN_16455 [XRW44142.1]
GH43 (2): ACN9MN_00735 [XRW44673.1]; ACN9MN_13635 [XRW43613.1]
GH43+CBM6 (3): ACN9MN_00645 [XRW44655.1]; ACN9MN_00650 [XRW44656.1]; ACN9MN_00635 [XRW44653.1]
GH43+CBM91 (3): ACN9MN_00615 [XRW44649.1]; ACN9MN_00620 [XRW44650.1]; ACN9MN_15045 [XRW43881.1]
GH51 (1): ACN9MN_00680 [XRW44662.1]
GH67 (1): ACN9MN_00740 [XRW44674.1]
GH73+CBM50+CBM50 (1): ACN9MN_06805 [XRW45849.1]
GH92 (2): ACN9MN_13955 [XRW43677.1]; ACN9MN_07090 [XRW45906.1]
GH95 (1): ACN9MN_15005 [XRW43873.1]
GH97 (2): ACN9MN_00655 [XRW44657.1]; ACN9MN_00105 [XRW44549.1]
GH105 (2): ACN9MN_15050 [XRW43882.1]; ACN9MN_03695 [XRW45246.1]
GH106 (1): ACN9MN_03715 [XRW45250.1]
GH115 (1): ACN9MN_00665 [XRW44659.1]
GH117 (1): ACN9MN_09985 [XRW42908.1]
GH130 (1): ACN9MN_17155 [XRW44275.1]
GH144 (1): ACN9MN_04260 [XRW45356.1]
GH146 (1): ACN9MN_00715 [XRW44669.1]
GH171 (1): ACN9MN_06640 [XRW45817.1]
GHnc (3): ACN9MN_13750 [XRW43636.1]; ACN9MN_07290 [XRW45943.1]; ACN9MN_15420 [XRW43945.1]
GT1 (1): ACN9MN_13695 [XRW43625.1]
GT1+GT1 (1): ACN9MN_00855 [XRW44696.1]
GT2 (24): ACN9MN_15895 [XRW44034.1]; ACN9MN_13070 [XRW43503.1]; ACN9MN_07380 [XRW45961.1]; ACN9MN_09395 [XRW42804.1]; ACN9MN_13030 [XRW43495.1]; ACN9MN_09585 [XRW42839.1]; ACN9MN_13045 [XRW43498.1]; ACN9MN_17665 [XRW44362.1]; ACN9MN_13065 [XRW43502.1]; ACN9MN_13110 [XRW43511.1]; ACN9MN_07435 [XRW45972.1]; ACN9MN_09575 [XRW42837.1]; ACN9MN_13145 [XRW43518.1]; ACN9MN_10120 [XRW42935.1]; ACN9MN_16630 [XRW44174.1]; ACN9MN_13105 [XRW43510.1]; ACN9MN_12725 [XRW43436.1]; ACN9MN_13085 [XRW43506.1]; ACN9MN_01555 [XRW44831.1]; ACN9MN_09600 [XRW42842.1]; ACN9MN_03000 [XRW45114.1]; ACN9MN_09550 [XRW42832.1]; ACN9MN_09555 [XRW42833.1]; ACN9MN_09975 [XRW42906.1]
GT4 (13): ACN9MN_11745 [XRW43247.1]; ACN9MN_07415 [XRW45968.1]; ACN9MN_09565 [XRW42835.1]; ACN9MN_13100 [XRW43509.1]; ACN9MN_02470 [XRW45012.1]; ACN9MN_10465 [XRW43002.1]; ACN9MN_07420 [XRW45969.1]; ACN9MN_13015 [XRW43492.1]; ACN9MN_13875 (BshA) [XRW43661.1]; ACN9MN_07310 [XRW45947.1]; ACN9MN_13025 [XRW43494.1]; ACN9MN_17150 [XRW44274.1]; ACN9MN_03285 [XRW45170.1]
GT5 (2): ACN9MN_15575 (fragment) [XRW43972.1]; ACN9MN_01515 [XRW44823.1]
GT14 (1): ACN9MN_16320 [XRW44118.1]
GT19 (1): ACN9MN_09260 (LpxB) [XRW42778.1]
GT28 (1): ACN9MN_11225 (MurG) [XRW43148.1]
GT30 (1): ACN9MN_09405 [XRW42806.1]
GT32 (1): ACN9MN_02465 [XRW45011.1]
GT35 (1): ACN9MN_15505 (GlgP) [XRW43962.1]
GT51 (2): ACN9MN_04390 (MtgA) [XRW45382.1]; ACN9MN_12260 [XRW43346.1]
GT119 (2): ACN9MN_12455 (RodA) [XRW43383.1]; ACN9MN_11220 [XRW43147.1]
GT122 (2): ACN9MN_07425 [XRW45970.1]; ACN9MN_10005 [XRW42912.1]
GTnc (4): ACN9MN_09595 [XRW42841.1]; ACN9MN_07330 [XRW45951.1]; ACN9MN_06530 [XRW45798.1]; ACN9MN_11755 [XRW43248.1]
GTnc+GTnc (1): ACN9MN_09590 [XRW42840.1]
PL1 (4): ACN9MN_15000 [XRW43872.1]; ACN9MN_03860 [XRW45277.1]; ACN9MN_16490 [XRW44149.1]; ACN9MN_15055 [XRW43883.1]
PL10 (1): ACN9MN_14995 (PelA) [XRW43871.1]
PL11 (1): ACN9MN_03705 [XRW45248.1]
CE4 (1): ACN9MN_10090 [XRW42929.1]
CE8 (2): ACN9MN_15060 [XRW43884.1]; ACN9MN_15025 [XRW43877.1]
CE11 (1): ACN9MN_07260 [XRW45937.1]
CE12 (4): ACN9MN_15040 [XRW43880.1]; ACN9MN_03720 [XRW45251.1]; ACN9MN_15020 [XRW43876.1]; ACN9MN_03700 [XRW45247.1]
CE14 (1): ACN9MN_09350 (Bshb1) [XRW42795.1]
CE20 (1): ACN9MN_00720 [XRW44670.1]
CEnc+CBM48+CEnc (1): ACN9MN_00625 [XRW44651.1]
CBM20+CBM20+GH77 (1): ACN9MN_13820 [XRW43650.1]
CBM48+GH13 (1): ACN9MN_01510 (GlgB) [XRW44822.1]
CBM50 (1): ACN9MN_05630 [XRW45621.1]
CBM50+CBM50+CBM50 (1): ACN9MN_13190 [XRW43527.1]
CBM51+GH27 (1): ACN9MN_00640 [XRW44654.1]
CBMnc (1): ACN9MN_05175 [XRW45530.1]

The entry described above is Chryseobacterium sp. S-02.